Organism: Bifidobacterium breve 689b
Source: Bifidobacterium_breve_689b_PGDB PathoLogic 1.0 (computationally predicted pathway/genome database)

Steps:
1. L-cysteine + an [L-cysteine desulfurase] => L-alanine + an S-sulfanyl-[L-cysteine desulfurase] (EC 2.8.1.7)
   enzyme: IscS-like cysteine desulfurase, encoded by iscS (KFKCNJGC_01266)
   enzyme: putative cysteine desulfurase, encoded by csd (KFKCNJGC_00938)
2. an S-sulfanyl-[L-cysteine desulfurase] + a [disordered-form [Fe-S] cluster scaffold protein] => an S-sulfanyl-[cysteine desulfurase]-[disordered-form scaffold protein] complex
   no enzyme is linked to this step in the database
3. an S-sulfanyl-[cysteine desulfurase]-[disordered-form scaffold protein] complex => a [cysteine desulfurase]-S-sulfanyl-[disordered-form scaffold protein] complex (EC 2.8.1)
   no enzyme is linked to this step in the database
4. L-cysteine + a [cysteine desulfurase]-S-sulfanyl-[disordered-form scaffold protein] complex => L-alanine + an S-sulfanyl-[cysteine desulfurase]-S-sulfanyl-[disordered-form scaffold protein] complex (EC 2.8.1.7)
   enzyme: IscS-like cysteine desulfurase, encoded by iscS (KFKCNJGC_01266)
   enzyme: putative cysteine desulfurase, encoded by csd (KFKCNJGC_00938)
5. an S-sulfanyl-[cysteine desulfurase]-S-sulfanyl-[disordered-form scaffold protein] complex => a [cysteine desulfurase]-(S-sulfanyl)2-[disordered-form scaffold protein] complex (EC 2.8.1)
   no enzyme is linked to this step in the database
6. a [cysteine desulfurase]-(S-sulfanyl)2-[disordered-form scaffold protein] complex + 2 Fe3+ => a [cysteine desulfurase]-[scaffold protein-(2Fe-2S)] complex
   no enzyme is linked to this step in the database
7. a [cysteine desulfurase]-[scaffold protein-(2Fe-2S)] complex + an [Fe-S cluster biosynthesis co-chaperone] => a [co-chaperone]-[scaffold protein-(2Fe-2S)] complex + an [L-cysteine desulfurase]
   no enzyme is linked to this step in the database
8. a [co-chaperone]-[scaffold protein-(2Fe-2S)] complex + an [Fe-S cluster biosynthesis chaperone]-ATP => a [chaperone-ATP]-[co-chaperone]-[scaffold protein-(2Fe-2S)] complex
   no enzyme is linked to this step in the database
9. a [chaperone-ATP]-[co-chaperone]-[scaffold protein-(2Fe-2S)] complex + an apo-iron-sulfur protein => a [chaperone-ADP]-[disordered-form scaffold protein] complex + an [Fe-S cluster biosynthesis co-chaperone] + an [2Fe-2S] cluster protein + phosphate
   no enzyme is linked to this step in the database
10. a [chaperone-ADP]-[disordered-form scaffold protein] complex + ATP => an [Fe-S cluster biosynthesis chaperone]-ATP + a [disordered-form [Fe-S] cluster scaffold protein] + ADP (EC 3.6.4)
   no enzyme is linked to this step in the database

Genes (2): iscS, csd

Pathway name: [2Fe-2S] iron-sulfur cluster biosynthesis

Identifier: PWY-7250
Synonyms: [Fe-S] cluster biosynthesis; [2Fe-2S] cluster biosynthesis
Pathway class: Enzyme Cofactor Biosynthesis
Evidence: computational
